Organism: Pteruthius melanotis. Proteins placed by automatic annotation (unreviewed entries).

Sub-pathway: selenocysteinyl-tRNA(Sec) from L-seryl-tRNA(Sec) (archaeal/eukaryal route)
Step 2 of 2: O-phospho-L-seryl-tRNA(Sec):L-selenocysteinyl-tRNA synthase (EC 2.9.1.2). Genes: Sepsecs (PTEMEL_R06614, A0A852M6V1)
  O-phospho-L-seryl-tRNA(Sec) + selenophosphate + H2O = L-selenocysteinyl-tRNA(Sec) + 2 phosphate [RHEA:25041]

Pathway: selenocysteinyl-tRNA(Sec) biosynthesis (aminoacyl-trna biosynthesis) in Pteruthius melanotis.
